One subsystem of EMBL GEMs Amycolatopsis nigrescens CSC17Ta 90, a genome-scale metabolic model of Amycolatopsis nigrescens CSC17Ta 90: 111 reactions and 52 genes.
The model file names no subsystems; reactions are grouped by the subsystem or pathway that their identifiers have in BiGG, VMH, KEGG or MetaCyc, so a group may be only a fragment of its pathway.

reaction | equation | compartment | EC | gene rule | PMID
3-oxoacyl-[acyl-carrier-protein] reductase (n-C4:0) | Acetoacetyl-ACP + H+ + NADPH <-> (3R)-3-Hydroxyacyl-[acyl-carrier protein] + NADP+ | cytosol | 1.1.1.100 | WP_020668873.1 or WP_020672803.1 or WP_084628414.1 or WP_084628595.1 | -
3-hydroxyacyl-[acyl-carrier-protein] dehydratase (n-C4:0) | (3R)-3-Hydroxyacyl-[acyl-carrier protein] -> But-2-enoyl-[acyl-carrier protein] + H2O | cytosol | 4.2.1.58 | WP_020673074.1 | -
Enoyl-[acyl-carrier-protein] reductase (NADH) (n-C4:0) | But-2-enoyl-[acyl-carrier protein] + H+ + NADH -> Butyryl-ACP (n-C4:0ACP) + NAD+ | cytosol | 2.3.1.- | WP_020670700.1 | -
3-oxoacyl-[acyl-carrier-protein] synthase (n-C6:0) | Butyryl-ACP (n-C4:0ACP) + H+ + Malonyl-[acyl-carrier protein] -> 3-Oxohexanoyl-[acyl-carrier protein] + Acyl carrier protein + CO2 | cytosol | 2.3.1.86 | WP_020667139.1 or WP_020667198.1 or WP_020673079.1 | -
3-oxoacyl-[acyl-carrier-protein] reductase (n-C6:0) | 3-Oxohexanoyl-[acyl-carrier protein] + H+ + NADPH <-> (R)-3-Hydroxyhexanoyl-[acyl-carrier protein] + NADP+ | cytosol | 2.3.1.86 | WP_020668873.1 or WP_020672803.1 or WP_084628414.1 or WP_084628595.1 | -
3-hydroxyacyl-[acyl-carrier-protein] dehydratase (n-C6:0) | (R)-3-Hydroxyhexanoyl-[acyl-carrier protein] -> H2O + Trans-Hex-2-enoyl-[acyl-carrier protein] | cytosol | 4.2.1.59 | WP_020673074.1 | -
Enoyl-[acyl-carrier-protein] reductase (NADH) (n-C6:0) | H+ + NADH + Trans-Hex-2-enoyl-[acyl-carrier protein] -> Hexanoyl-ACP (n-C6:0ACP) + NAD+ | cytosol | 2.3.1.- | WP_020670700.1 | -
3-oxoacyl-[acyl-carrier-protein] synthase (n-C8:0) | H+ + Hexanoyl-ACP (n-C6:0ACP) + Malonyl-[acyl-carrier protein] -> 3-Oxooctanoyl-[acyl-carrier protein] + Acyl carrier protein + CO2 | cytosol | 2.3.1.86 | WP_020667139.1 or WP_020667198.1 or WP_020673079.1 | -
3-oxoacyl-[acyl-carrier-protein] reductase (n-C8:0) | 3-Oxooctanoyl-[acyl-carrier protein] + H+ + NADPH <-> (R)-3-Hydroxyoctanoyl-[acyl-carrier protein] + NADP+ | cytosol | 2.3.1.86 | WP_020668873.1 or WP_020672803.1 or WP_084628414.1 or WP_084628595.1 | -
3-hydroxyacyl-[acyl-carrier-protein] dehydratase (n-C8:0) | (R)-3-Hydroxyoctanoyl-[acyl-carrier protein] -> H2O + Trans-Oct-2-enoyl-[acyl-carrier protein] | cytosol | 4.2.1.59 | WP_020673074.1 | -
Enoyl-[acyl-carrier-protein] reductase (NADH) (n-C8:0) | H+ + NADH + Trans-Oct-2-enoyl-[acyl-carrier protein] -> NAD+ + Octanoyl-ACP (n-C8:0ACP) | cytosol | 2.3.1.- | WP_020670700.1 | -
3-oxoacyl-[acyl-carrier-protein] synthase (n-C10:0) | H+ + Malonyl-[acyl-carrier protein] + Octanoyl-ACP (n-C8:0ACP) -> 3-Oxodecanoyl-[acyl-carrier protein] + Acyl carrier protein + CO2 | cytosol | 2.3.1.86 | WP_020667139.1 or WP_020667198.1 or WP_020673079.1 | -
3-oxoacyl-[acyl-carrier-protein] reductase (n-C10:0) | 3-Oxodecanoyl-[acyl-carrier protein] + H+ + NADPH <-> (R)-3-Hydroxydecanoyl-[acyl-carrier protein] + NADP+ | cytosol | 2.3.1.86 | WP_020668873.1 or WP_020672803.1 or WP_084628414.1 or WP_084628595.1 | -
3-hydroxyacyl-[acyl-carrier-protein] dehydratase (n-C10:0) | (R)-3-Hydroxydecanoyl-[acyl-carrier protein] -> H2O + Trans-Dec-2-enoyl-[acyl-carrier protein] | cytosol | 4.2.1.59 | WP_020673074.1 | -
Enoyl-[acyl-carrier-protein] reductase (NADH) (n-C10:0) | H+ + NADH + Trans-Dec-2-enoyl-[acyl-carrier protein] -> Decanoyl-ACP (n-C10:0ACP) + NAD+ | cytosol | 2.3.1.- | WP_020670700.1 | -
3-oxoacyl-[acyl-carrier-protein] synthase (n-C12:0) | Decanoyl-ACP (n-C10:0ACP) + H+ + Malonyl-[acyl-carrier protein] -> 3-Oxododecanoyl-[acyl-carrier protein] + Acyl carrier protein + CO2 | cytosol | 2.3.1.86 | WP_020667139.1 or WP_020667198.1 or WP_020673079.1 | -
3-oxoacyl-[acyl-carrier-protein] reductase (n-C12:0) | 3-Oxododecanoyl-[acyl-carrier protein] + H+ + NADPH <-> (R)-3-Hydroxydodecanoyl-[acyl-carrier protein] + NADP+ | cytosol | 2.3.1.86 | WP_020668873.1 or WP_020672803.1 or WP_084628414.1 or WP_084628595.1 | -
3-hydroxyacyl-[acyl-carrier-protein] dehydratase (n-C12:0) | (R)-3-Hydroxydodecanoyl-[acyl-carrier protein] -> H2O + Trans-Dodec-2-enoyl-[acyl-carrier protein] | cytosol | 4.2.1.59 | WP_020673074.1 | -
Enoyl-[acyl-carrier-protein] reductase (NADH) (n-C12:0) | H+ + NADH + Trans-Dodec-2-enoyl-[acyl-carrier protein] -> Dodecanoyl-ACP (n-C12:0ACP) + NAD+ | cytosol | 2.3.1.- | WP_020670700.1 | -
3-oxoacyl-[acyl-carrier-protein] synthase (n-C14:0) | Dodecanoyl-ACP (n-C12:0ACP) + H+ + Malonyl-[acyl-carrier protein] -> 3-Oxotetradecanoyl-[acyl-carrier protein] + Acyl carrier protein + CO2 | cytosol | 2.3.1.86 | WP_020667139.1 or WP_020667198.1 or WP_020673079.1 | -
3-oxoacyl-[acyl-carrier-protein] reductase (n-C14:0) | 3-Oxotetradecanoyl-[acyl-carrier protein] + H+ + NADPH <-> (R)-3-Hydroxytetradecanoyl-[acyl-carrier protein] + NADP+ | cytosol | 2.3.1.86 | WP_020668873.1 or WP_020672803.1 or WP_084628414.1 or WP_084628595.1 | -
3-hydroxyacyl-[acyl-carrier-protein] dehydratase (n-C14:0) | (R)-3-Hydroxytetradecanoyl-[acyl-carrier protein] -> H2O + Trans-Tetradec-2-enoyl-[acyl-carrier protein] | cytosol | 4.2.1.59 | WP_020673074.1 | -
Enoyl-[acyl-carrier-protein] reductase (NADH) (n-C14:0) | H+ + NADH + Trans-Tetradec-2-enoyl-[acyl-carrier protein] -> Myristoyl-ACP (n-C14:0ACP) + NAD+ | cytosol | 2.3.1.- | WP_020670700.1 | -
3-oxoacyl-[acyl-carrier-protein] synthase (n-C16:0) | H+ + Malonyl-[acyl-carrier protein] + Myristoyl-ACP (n-C14:0ACP) -> 3-Oxohexadecanoyl-[acyl-carrier protein] + Acyl carrier protein + CO2 | cytosol | 2.3.1.86 | WP_020667139.1 or WP_020667198.1 or WP_020673079.1 | -
3-oxoacyl-[acyl-carrier-protein] reductase (n-C16:0) | 3-Oxohexadecanoyl-[acyl-carrier protein] + H+ + NADPH <-> R-3-hydroxypalmitoyl-[acyl-carrier protein] + NADP+ | cytosol | 2.3.1.86 | WP_020668873.1 or WP_020672803.1 or WP_084628414.1 or WP_084628595.1 | -
3-hydroxyacyl-[acyl-carrier-protein] dehydratase (n-C16:0) | R-3-hydroxypalmitoyl-[acyl-carrier protein] -> H2O + Trans-Hexadec-2-enoyl-[acyl-carrier protein] | cytosol | 4.2.1.59 | WP_020673074.1 | -
Enoyl-[acyl-carrier-protein] reductase (NADH) (n-C16:0) | H+ + NADH + Trans-Hexadec-2-enoyl-[acyl-carrier protein] -> NAD+ + Palmitoyl-ACP (n-C16:0ACP) | cytosol | 1.3.1.9 | WP_020670700.1 | -
3-oxoacyl-[acyl-carrier-protein] synthase (n-C18:0) | H+ + Malonyl-[acyl-carrier protein] + Palmitoyl-ACP (n-C16:0ACP) -> 3-Oxooctadecanoyl-[acyl-carrier protein] + Acyl carrier protein + CO2 | cytosol | 2.3.1.41 | WP_020667139.1 or WP_020667198.1 or WP_020673079.1 | -
3-oxoacyl-[acyl-carrier-protein] reductase (n-C18:0) | 3-Oxooctadecanoyl-[acyl-carrier protein] + H+ + NADPH <-> (R)-3-Hydroxyoctadecanoyl-[acyl-carrier protein] + NADP+ | cytosol | 1.1.1.100 | WP_020668873.1 or WP_020672803.1 or WP_084628414.1 or WP_084628595.1 | -
3-hydroxyacyl-[acyl-carrier-protein] dehydratase (n-C18:0) | (R)-3-Hydroxyoctadecanoyl-[acyl-carrier protein] -> H2O + Trans-octadec-2-enoyl-[acyl-carrier protein] | cytosol | 4.2.1.61 | WP_020673074.1 | -
Enoyl-[acyl-carrier-protein] reductase (NADH) (n-C18:0) | H+ + NADH + Trans-octadec-2-enoyl-[acyl-carrier protein] -> NAD+ + Octadecanoyl-ACP (n-C18:0ACP) | cytosol | 1.3.1.9 | WP_020670700.1 | -
Acyl-[acyl-carrier-protein] synthetase (n-C14:0) | Acyl carrier protein + ATP + Tetradecanoate (n-C14:0) -> AMP + Myristoyl-ACP (n-C14:0ACP) + Diphosphate | cytosol | 6.2.1.20 | WP_020668872.1 | -
Acyl-[acyl-carrier-protein] synthetase  (n-C14:1) | Acyl carrier protein + ATP + Tetradecenoate (n-C14:1) -> AMP + Diphosphate + Cis-tetradec-7-enoyl-[acyl-carrier protein] (n-C14:1) | cytosol | 6.2.1.20 | WP_020668872.1 | -
3-oxoacyl-[acyl-carrier-protein] synthase (n-C16:1) | H+ + Malonyl-[acyl-carrier protein] + Cis-tetradec-7-enoyl-[acyl-carrier protein] (n-C14:1) -> 3-oxo-cis-palm-9-eoyl-[acyl-carrier protein] + Acyl carrier protein + CO2 | cytosol | 2.3.1.41 | WP_020667139.1 or WP_020673079.1 | -
3-oxoacyl-[acyl-carrier-protein] reductase (n-C16:1) | 3-oxo-cis-palm-9-eoyl-[acyl-carrier protein] + H+ + NADPH -> (R)-3-hydroxy-cis-palm-9-eoyl-[acyl-carrier protein] + NADP+ | cytosol | 1.1.1.100 | WP_020668873.1 or WP_020672803.1 or WP_084628414.1 or WP_084628595.1 | -
3-hydroxyacyl-[acyl-carrier-protein] dehydratase (n-C16:1) | (R)-3-hydroxy-cis-palm-9-eoyl-[acyl-carrier protein] -> H2O + Trans-3-cis-9-palmitoleoyl-[acyl-carrier protein] | cytosol | 4.2.1.61 | WP_020673074.1 | -
Enoyl-[acyl-carrier-protein] reductase (NADH) (n-C16:1) | H+ + NADH + Trans-3-cis-9-palmitoleoyl-[acyl-carrier protein] -> Cis-hexadec-9-enoyl-[acyl-carrier protein] (n-C16:1) + NAD+ | cytosol | 1.3.1.9 | WP_020670700.1 | -
3-oxoacyl-[acyl-carrier-protein] synthase (n-C18:1) | H+ + Cis-hexadec-9-enoyl-[acyl-carrier protein] (n-C16:1) + Malonyl-[acyl-carrier protein] -> 3-oxo-cis-vacc-11-enoyl-[acyl-carrier protein] + Acyl carrier protein + CO2 | cytosol | 2.3.1.179 | WP_020667139.1 or WP_020667198.1 or WP_020673079.1 | -
3-oxoacyl-[acyl-carrier-protein] reductase (n-C18:1) | 3-oxo-cis-vacc-11-enoyl-[acyl-carrier protein] + H+ + NADPH -> (R)-3-hydroxy-cis-vacc-11-enoyl-[acyl-carrier protein] + NADP+ | cytosol | 1.1.1.100 | WP_020668873.1 or WP_020672803.1 or WP_084628414.1 or WP_084628595.1 | -
3-hydroxyacyl-[acyl-carrier-protein] dehydratase (n-C18:1) | (R)-3-hydroxy-cis-vacc-11-enoyl-[acyl-carrier protein] -> H2O + Trans-3-cis-11-vacceoyl-[acyl-carrier protein] | cytosol | 4.2.1.61 | WP_020673074.1 | -
Enoyl-[acyl-carrier-protein] reductase (NADH) (n-C18:1) | H+ + NADH + Trans-3-cis-11-vacceoyl-[acyl-carrier protein] -> NAD+ + Cis-octadec-11-enoyl-[acyl-carrier protein] (n-C18:1) | cytosol | 1.3.1.9 | WP_020670700.1 | -
Acyl-[acyl-carrier-protein] synthetase  (n-C16:0) | Acyl carrier protein + ATP + Hexadecanoate (n-C16:0) -> AMP + Palmitoyl-ACP (n-C16:0ACP) + Diphosphate | cytosol | 6.2.1.20 | WP_020668872.1 | -
Acyl-[acyl-carrier-protein] synthetase  (n-C16:1) | Acyl carrier protein + ATP + Hexadecenoate (n-C16:1) -> AMP + Cis-hexadec-9-enoyl-[acyl-carrier protein] (n-C16:1) + Diphosphate | cytosol | - | WP_020668872.1 | -
Acyl-[acyl-carrier-protein] synthetase  (n-C18:1) | Acyl carrier protein + ATP + Octadecenoate (n-C18:1) -> AMP + Cis-octadec-11-enoyl-[acyl-carrier protein] (n-C18:1) + Diphosphate | cytosol | - | WP_020668872.1 | -
Acyl-[acyl-carrier-protein] synthetase  (n-C18:0) | Acyl carrier protein + ATP + Octadecanoate (n-C18:0) -> AMP + Octadecanoyl-ACP (n-C18:0ACP) + Diphosphate | cytosol | 6.2.1.20 | WP_020668872.1 | -
Acyl-[acyl-carrier-protein] synthetase  (n-C12:0) | Acyl carrier protein + ATP + Dodecanoate (n-C12:0) -> AMP + Dodecanoyl-ACP (n-C12:0ACP) + Diphosphate | cytosol | 6.2.1. | WP_020668872.1 | -
Acyl-[acyl-carrier-protein] synthetase  (n-C10:0) | Acyl carrier protein + ATP + Decanoate (n-C10:0) -> AMP + Decanoyl-ACP (n-C10:0ACP) + Diphosphate | cytosol | 6.2.1.20 | WP_020668872.1 | -
Acyl-[acyl-carrier-protein] synthetase  (n-C8:0) | Acyl carrier protein + ATP + Octanoate (n-C8:0) -> AMP + Octanoyl-ACP (n-C8:0ACP) + Diphosphate | cytosol | 6.2.1. | WP_020668872.1 | -
Trans-2-decenoyl-ACP isomerase | Trans-Dec-2-enoyl-[acyl-carrier protein] <-> Cis-dec-3-enoyl-[acyl-carrier protein] (n-C10:1) | cytosol | - | WP_020673074.1 | -
3-oxoacyl-[acyl-carrier-protein] synthase (n-C12:1) | Cis-dec-3-enoyl-[acyl-carrier protein] (n-C10:1) + H+ + Malonyl-[acyl-carrier protein] -> 3-oxo-cis-dodec-5-enoyl-[acyl-carrier protein] + Acyl carrier protein + CO2 | cytosol | 2.3.1.41 | WP_020667139.1 or WP_020673079.1 | -
3-oxoacyl-[acyl-carrier-protein] reductase (n-C12:1) | 3-oxo-cis-dodec-5-enoyl-[acyl-carrier protein] + H+ + NADPH -> (R)-3-hydroxy-cis-dodec-5-enoyl-[acyl-carrier protein] + NADP+ | cytosol | 1.1.1.100 | WP_020668873.1 or WP_020672803.1 or WP_084628414.1 or WP_084628595.1 | -
3-hydroxyacyl-[acyl-carrier-protein] dehydratase (n-C12:1) | (R)-3-hydroxy-cis-dodec-5-enoyl-[acyl-carrier protein] -> H2O + Trans-3-cis-5-dodecenoyl-[acyl-carrier protein] | cytosol | 4.2.1.61 | WP_020673074.1 | -
Enoyl-[acyl-carrier-protein] reductase (NADH) (n-C12:1) | H+ + NADH + Trans-3-cis-5-dodecenoyl-[acyl-carrier protein] -> Cis-dodec-5-enoyl-[acyl-carrier protein] (n-C12:1) + NAD+ | cytosol | 1.3.1.9 | WP_020670700.1 | -
3-oxoacyl-[acyl-carrier-protein] synthase (n-C14:1) | Cis-dodec-5-enoyl-[acyl-carrier protein] (n-C12:1) + H+ + Malonyl-[acyl-carrier protein] -> 3-oxo-cis-myristol-7-eoyl-[acyl-carrier protein] + Acyl carrier protein + CO2 | cytosol | 2.3.1.41 | WP_020667139.1 or WP_020673079.1 | -
3-oxoacyl-[acyl-carrier-protein] reductase (n-C14:1) | 3-oxo-cis-myristol-7-eoyl-[acyl-carrier protein] + H+ + NADPH -> (R)-3-hydroxy-cis-myristol-7-eoyl-[acyl-carrier protein] + NADP+ | cytosol | 1.1.1.100 | WP_020668873.1 or WP_020672803.1 or WP_084628414.1 or WP_084628595.1 | -
3-hydroxyacyl-[acyl-carrier-protein] dehydratase (n-C14:1) | (R)-3-hydroxy-cis-myristol-7-eoyl-[acyl-carrier protein] -> H2O + Trans-3-cis-7-myristoleoyl-[acyl-carrier protein] | cytosol | 4.2.1.61 | WP_020673074.1 | -
Enoyl-[acyl-carrier-protein] reductase (NADH) (n-C14:1) | H+ + NADH + Trans-3-cis-7-myristoleoyl-[acyl-carrier protein] -> NAD+ + Cis-tetradec-7-enoyl-[acyl-carrier protein] (n-C14:1) | cytosol | 1.3.1.9 | WP_020670700.1 | -
D-alanine-D-alanine ligase (reversible) | 2 D-Alanine + ATP <-> ADP + D-Alanyl-D-alanine + H+ + Phosphate | cytosol | 6.3.2.4 | WP_020669083.1 or WP_020671141.1 or WP_026360211.1 | -
UDP-N-acetylmuramoyl-L-alanyl-D-glutamyl-meso-2,6-diaminopimeloyl-D-alanyl-D-alanine synthetase | D-Alanyl-D-alanine + ATP + UDP-N-acetylmuramoyl-L-alanyl-D-gamma-glutamyl-meso-2,6-diaminopimelate -> ADP + H+ + Phosphate + UDP-N-acetylmuramoyl-L-alanyl-D-glutamyl-meso-2,6-diaminopimeloyl-D-alanyl-D-alanine | cytosol | 6.3.2.10 | WP_020674338.1 | -
Phospho-N-acetylmuramoyl-pentapeptide-transferase (meso-2,6-diaminopimelate) | Undecaprenyl phosphate + UDP-N-acetylmuramoyl-L-alanyl-D-glutamyl-meso-2,6-diaminopimeloyl-D-alanyl-D-alanine -> Undecaprenyl-diphospho-N-acetylmuramoyl-L-alanyl-D-glutamyl-meso-2,6-diaminopimeloyl-D-alanyl-D-alanine + UMP | cytosol | 2.7.8.13 | WP_020674337.1 | -
UDP-N-acetylglucosamine-N-acetylmuramyl-(pentapeptide)pyrophosphoryl-undecaprenol N-acetylglucosamine transferase | UDP-N-acetyl-D-glucosamine + Undecaprenyl-diphospho-N-acetylmuramoyl-L-alanyl-D-glutamyl-meso-2,6-diaminopimeloyl-D-alanyl-D-alanine -> H+ + Undecaprenyl-diphospho-N-acetylmuramoyl-(N-acetylglucosamine)-L-ala-D-glu-meso-2,6-diaminopimeloyl-D-ala-D-ala + UDP | cytosol | 2.4.1.227 | WP_026361625.1 | -
Ethanolamine ammonia-lyase | Ethanolamine -> Acetaldehyde + Ammonium | cytosol | 4.3.1.7 | - | -
Fatty-acid-CoA ligase (decanoate transport via vectoral Co-A coupling) | ATP [cytosol] + CoA [cytosol] + Decanoate (n-C10:0) [periplasm] + H+ [periplasm] -> AMP [cytosol] + Decanoyl-CoA (n-C10:0CoA) [cytosol] + H+ [cytosol] + Diphosphate [cytosol] | several | - | WP_020668113.1 or WP_020668597.1 or WP_020671085.1 or WP_020671711.1 or WP_020672098.1 or WP_020674218.1 or WP_026360710.1 or WP_026360731.1 or WP_040406803.1 | -
Fatty-acid-CoA thioesterase (decanoate) | Decanoyl-CoA (n-C10:0CoA) + H2O -> CoA + Decanoate (n-C10:0) + H+ | cytosol | 3.1.2.2 | WP_020671731.1 | -
Fatty-acid-CoA ligase (dodecanoate transport via vectoral Co-A coupling) | ATP [cytosol] + CoA [cytosol] + Dodecanoate (n-C12:0) [periplasm] + H+ [periplasm] -> AMP [cytosol] + Dodecanoyl-CoA (n-C12:0CoA) [cytosol] + H+ [cytosol] + Diphosphate [cytosol] | several | - | WP_020668113.1 or WP_020668597.1 or WP_020671085.1 or WP_020671711.1 or WP_020672098.1 or WP_020674218.1 or WP_026360710.1 or WP_026360731.1 or WP_040406803.1 | -
Fatty-acid-CoA thioesterase (dodecanoate) | Dodecanoyl-CoA (n-C12:0CoA) + H2O -> CoA + Dodecanoate (n-C12:0) + H+ | cytosol | 3.1.2.2 | WP_020671731.1 | -
Fatty-acid-CoA ligase (tetradecanoate transport via vectoral Co-A coupling) | ATP [cytosol] + CoA [cytosol] + H+ [periplasm] + Tetradecanoate (n-C14:0) [periplasm] -> AMP [cytosol] + H+ [cytosol] + Diphosphate [cytosol] + Tetradecanoyl-CoA (n-C14:0CoA) [cytosol] | several | - | WP_020668113.1 or WP_020668597.1 or WP_020671085.1 or WP_020671711.1 or WP_020672098.1 or WP_020674218.1 or WP_026360710.1 or WP_026360731.1 or WP_040406803.1 | -
Fatty-acid-CoA thioesterase (tetradecanoate) | H2O + Tetradecanoyl-CoA (n-C14:0CoA) -> CoA + H+ + Tetradecanoate (n-C14:0) | cytosol | 3.1.2.2 | WP_020671731.1 | -
Fatty-acid-CoA ligase (tetradecenoate transport via vectoral Co-A coupling) | ATP [cytosol] + CoA [cytosol] + H+ [periplasm] + Tetradecenoate (n-C14:1) [periplasm] -> AMP [cytosol] + H+ [cytosol] + Diphosphate [cytosol] + Tetradecenoyl-CoA (n-C14:1CoA) [cytosol] | several | - | WP_020668597.1 or WP_020671085.1 or WP_020671711.1 or WP_020672098.1 or WP_020674218.1 or WP_026360710.1 or WP_026360731.1 or WP_040406803.1 | -
Fatty-acid-CoA thioesterase (tetradecenoate) | H2O + Tetradecenoyl-CoA (n-C14:1CoA) -> CoA + H+ + Tetradecenoate (n-C14:1) | cytosol | - | WP_020671731.1 | -
Fatty-acid-CoA ligase (hexadecanoate transport via vectoral Co-A coupling) | ATP [cytosol] + CoA [cytosol] + H+ [periplasm] + Hexadecanoate (n-C16:0) [periplasm] -> AMP [cytosol] + H+ [cytosol] + Palmitoyl-CoA (n-C16:0CoA) [cytosol] + Diphosphate [cytosol] | several | - | WP_020668113.1 or WP_020668597.1 or WP_020671085.1 or WP_020671711.1 or WP_020672098.1 or WP_020674218.1 or WP_026360710.1 or WP_026360731.1 or WP_040406803.1 | -
Fatty-acid-CoA thioesterase (hexadecanoate) | H2O + Palmitoyl-CoA (n-C16:0CoA) -> CoA + H+ + Hexadecanoate (n-C16:0) | cytosol | 3.1.2.22 | WP_020671731.1 | -
Fatty-acid-CoA ligase (hexadecenoate transport via vectoral Co-A coupling) | ATP [cytosol] + CoA [cytosol] + H+ [periplasm] + Hexadecenoate (n-C16:1) [periplasm] -> AMP [cytosol] + H+ [cytosol] + Hexadecenoyl-CoA (n-C16:1CoA) [cytosol] + Diphosphate [cytosol] | several | - | WP_020668597.1 or WP_020671085.1 or WP_020671711.1 or WP_020672098.1 or WP_020674218.1 or WP_026360710.1 or WP_026360731.1 or WP_040406803.1 | -
Fatty-acid-CoA thioesterase (hexadecenoate) | H2O + Hexadecenoyl-CoA (n-C16:1CoA) -> CoA + H+ + Hexadecenoate (n-C16:1) | cytosol | - | WP_020671731.1 | -
Fatty-acid-CoA ligase (octadecanoate transport via vectoral Co-A coupling) | ATP [cytosol] + CoA [cytosol] + H+ [periplasm] + Octadecanoate (n-C18:0) [periplasm] -> AMP [cytosol] + H+ [cytosol] + Diphosphate [cytosol] + Stearoyl-CoA (n-C18:0CoA) [cytosol] | several | - | WP_020668597.1 or WP_020671085.1 or WP_020671711.1 or WP_020672098.1 or WP_020674218.1 or WP_026360710.1 or WP_026360731.1 or WP_040406803.1 | -
Fatty-acid-CoA thioesterase (octadecanoate) | H2O + Stearoyl-CoA (n-C18:0CoA) -> CoA + H+ + Octadecanoate (n-C18:0) | cytosol | 3.1.2.2 | WP_020671731.1 | -
Fatty-acid-CoA ligase (octadecenoate transport via vectoral Co-A coupling) | ATP [cytosol] + CoA [cytosol] + H+ [periplasm] + Octadecenoate (n-C18:1) [periplasm] -> AMP [cytosol] + H+ [cytosol] + Octadecenoyl-CoA (n-C18:1CoA) [cytosol] + Diphosphate [cytosol] | several | - | WP_020668597.1 or WP_020671085.1 or WP_020671711.1 or WP_020672098.1 or WP_020674218.1 or WP_026360710.1 or WP_026360731.1 or WP_040406803.1 | -
Fatty-acid-CoA thioesterase (octadecenoate) | H2O + Octadecenoyl-CoA (n-C18:1CoA) -> CoA + H+ + Octadecenoate (n-C18:1) | cytosol | - | WP_020671731.1 | -
Fatty-acid-CoA ligase (hexanoate transport via vectoral Co-A coupling) | ATP [cytosol] + CoA [cytosol] + H+ [periplasm] + Hexanoate (n-C6:0) [periplasm] -> AMP [cytosol] + H+ [cytosol] + Hexanoyl-CoA (n-C6:0CoA) [cytosol] + Diphosphate [cytosol] | several | - | WP_020668113.1 or WP_020668597.1 or WP_020671085.1 or WP_020671711.1 or WP_020672098.1 or WP_020674218.1 or WP_026360710.1 or WP_026360731.1 or WP_040406803.1 | -
Fatty-acid-CoA thioesterase (hexanoate) | H2O + Hexanoyl-CoA (n-C6:0CoA) -> CoA + H+ + Hexanoate (n-C6:0) | cytosol | - | WP_020671731.1 | -
Fatty-acid-CoA ligase (octanoate transport via vectoral Co-A coupling) | ATP [cytosol] + CoA [cytosol] + H+ [periplasm] + Octanoate (n-C8:0) [periplasm] -> AMP [cytosol] + H+ [cytosol] + Octanoyl-CoA (n-C8:0CoA) [cytosol] + Diphosphate [cytosol] | several | - | WP_020668113.1 or WP_020668597.1 or WP_020671085.1 or WP_020671711.1 or WP_020672098.1 or WP_020674218.1 or WP_026360710.1 or WP_026360731.1 or WP_040406803.1 | -
Fatty-acid-CoA thioesterase (octanoate) | H2O + Octanoyl-CoA (n-C8:0CoA) -> CoA + H+ + Octanoate (n-C8:0) | cytosol | - | WP_020671731.1 | -
Glucosamine-1-phosphate N-acetyltransferase | Acetyl-CoA + D-Glucosamine 1-phosphate -> N-Acetyl-D-glucosamine 1-phosphate + CoA + H+ | cytosol | 2.3.1.157 | WP_020670310.1 | -
UDP-N-acetylglucosamine diphosphorylase | N-Acetyl-D-glucosamine 1-phosphate + H+ + UTP -> Diphosphate + UDP-N-acetyl-D-glucosamine | cytosol | 2.7.7.23 | WP_020670310.1 | -
UDP-N-acetylglucosamine 1-carboxyvinyltransferase | Phosphoenolpyruvate + UDP-N-acetyl-D-glucosamine -> Phosphate + UDP-N-acetyl-3-O-(1-carboxyvinyl)-D-glucosamine | cytosol | 2.5.1.7 | WP_020670693.1 | -
UDP-N-acetylenolpyruvoylglucosamine reductase | H+ + NADPH + UDP-N-acetyl-3-O-(1-carboxyvinyl)-D-glucosamine -> NADP+ + UDP-N-acetylmuramate | cytosol | 1.3.1.98 | WP_020668620.1 | -
UDP-N-acetylmuramoyl-L-alanine synthetase | L-Alanine + ATP + UDP-N-acetylmuramate -> ADP + H+ + Phosphate + UDP-N-acetylmuramoyl-L-alanine | cytosol | 6.3.2.8 | WP_020674333.1 | -
UDP-N-acetylmuramoyl-L-alanyl-D-glutamate synthetase | ATP + D-Glutamate + UDP-N-acetylmuramoyl-L-alanine -> ADP + H+ + Phosphate + UDP-N-acetylmuramoyl-L-alanyl-D-glutamate | cytosol | 6.3.2.9 | WP_020674336.1 | -
UDP-N-acetylmuramoyl-L-alanyl-D-glutamyl-meso-2,6-diaminopimelate synthetase | Meso-2,6-Diaminoheptanedioate + ATP + UDP-N-acetylmuramoyl-L-alanyl-D-glutamate -> ADP + H+ + Phosphate + UDP-N-acetylmuramoyl-L-alanyl-D-gamma-glutamyl-meso-2,6-diaminopimelate | cytosol | 6.3.2.13 | WP_084628619.1 | -
Alpha-D-glucose cytidylyltransferase | CTP + D-Glucose 1-phosphate + H+ <-> Diphosphate + CDP-glucose | cytosol | 2.7.7.33 | - | -
CDP glucose 4 6 dehydratase | CDP-glucose -> H2O + CDP-4-dehydro-6-deoxy-D-glucose | cytosol | 4.2.1.45 | - | -
CDP 4 dehydro 6 deoxyglucose reductase | H+ + NADH + CDP-4-dehydro-6-deoxy-D-glucose -> H2O + NAD+ + CDP-4-dehydro-3-6-dideoxy-D-glucose | cytosol | - | - | -
CDP abequose synthase | H+ + NADH + CDP-4-dehydro-3-6-dideoxy-D-glucose -> NAD+ + CDP-abequose | cytosol | - | - | -
Abequosyl transferase | CDP-abequose + Undecaprenyl diphosphate galactose-rhamnose-mannose -> CDP + H+ + Undecaprenyl diphosphate galactose-rhamnose-mannose-abequose | cytosol | - | - | -
O-antigen Acetyl-Transferase | Acetyl-CoA + Undecaprenyl diphosphate galactose-rhamnose-mannose-abequose -> CoA + Undecaprenyl diphosphate galactose-rhamnose-mannose-abequose-acetyl | cytosol | - | - | -
Glucose-1-phosphate thymidylyltransferase | DTTP + D-Glucose 1-phosphate + H+ -> DTDPglucose + Diphosphate | cytosol | 2.7.7.24 | WP_020668504.1 | -
DTDPglucose 4,6-dehydratase | DTDPglucose -> DTDP-4-dehydro-6-deoxy-D-glucose + H2O | cytosol | 4.2.1.46 | WP_020668100.1 or WP_020668843.1 or WP_026361191.1 | -
DTDP-4-dehydrorhamnose 3,5-epimerase | DTDP-4-dehydro-6-deoxy-D-glucose -> DTDP-4-dehydro-6-deoxy-L-mannose | cytosol | 5.1.3.13 | WP_020670543.1 | -
DTDP-4-dehydrorhamnose reductase | DTDP-4-dehydro-6-deoxy-L-mannose + H+ + NADPH -> DTDP-L-rhamnose + NADP+ | cytosol | 1.1.1.133 | WP_020668099.1 | -
Rhamnosyl transferase | DTDP-L-rhamnose + Undecaprenyl diphosphate galactose -> DTDP + H+ + Undecaprenyl diphosphate galactose-rhamnose | cytosol | - | - | -
Mannosyl transferase | GDP-D-mannose + Undecaprenyl diphosphate galactose-rhamnose -> GDP + H+ + Undecaprenyl diphosphate galactose-rhamnose-mannose | cytosol | - | - | -
UTP-glucose-1-phosphate uridylyltransferase (irreversible) | D-Glucose 1-phosphate + H+ + UTP -> Diphosphate + UDPglucose | cytosol | 2.7.7.9 | WP_020670239.1 | -
UDPglucose 6-dehydrogenase | H2O + 2 NAD+ + UDPglucose -> 3 H+ + 2 NADH + UDP-D-glucuronate | cytosol | 1.1.1.22 | WP_020674234.1 or WP_026360407.1 or WP_084628386.1 | -
Glutamine-fructose-6-phosphate transaminase | D-Fructose 6-phosphate + L-Glutamine -> D-Glucosamine 6-phosphate + L-Glutamate | cytosol | 2.6.1.16 | WP_026360055.1 or WP_026360379.1 or WP_051116540.1 | -
Phosphoglucosamine mutase | D-Glucosamine 1-phosphate <-> D-Glucosamine 6-phosphate | cytosol | 5.4.2.10 | - | -
Glutamate racemase | D-Glutamate <-> L-Glutamate | cytosol | 5.1.1.3 | WP_020670754.1 | -
Myo-inositol 1-phosphatase | H2O + 1D-myo-Inositol 1-phosphate -> Myo-Inositol + Phosphate | cytosol | 3.1.3.25 | WP_020668561.1 or WP_020673034.1 or WP_084628506.1 | -
Undecaprenyl-diphosphatase | H2O + Undecaprenyl diphosphate -> H+ + Phosphate + Undecaprenyl phosphate | cytosol | - | WP_020673351.1 | -
Undecaprenol-phosphate galactosephosphotransferase | 2 H+ + Undecaprenyl phosphate + UDPgalactose -> UMP + Undecaprenyl diphosphate galactose | cytosol | - | - | -
GDP-mannose phyrophosphatase | GDP-D-mannose + H2O -> GMP + 2 H+ + D-Mannose 1-phosphate | cytosol | 3.6.1.21 | - | -
Mannose-1-phosphate guanylyltransferase (GDP) | GDP + H+ + D-Mannose 1-phosphate -> GDP-D-mannose + Phosphate | cytosol | 2.7.7.22 | WP_020668090.1 or WP_020673771.1 | -

Subsystem: Cell Envelope Biosynthesis